AMP biosynthesis via salvage pathway in Mycetocola zhujimingii

Class: Purine metabolism. Proteins placed by automatic annotation (unreviewed entries).

Sub-pathway: AMP from ADP
Step 1 of 1: adenylate kinase (EC 2.7.4.3). Genes: adk (DF223_08825, A0A2U1TDU5)
  AMP + ATP = 2 ADP [RHEA:12973]

Sub-pathway: AMP from adenine
Step 1 of 1: adenine phosphoribosyltransferase (EC 2.4.2.7). Genes: apt (DF223_06365, A0A2U1TEE9)
  AMP + diphosphate = 5-phospho-alpha-D-ribose 1-diphosphate + adenine [RHEA:16609]
